A KEGG organism pathway
Organism: Prionailurus bengalensis (leopard cat) (Eukaryotes > Animals > Mammals > Carnivora)
Projected from a reference pathway through KEGG orthologs, so not all of it need apply to this organism.

Interactions and regulation (reference wiring, genes placed by orthology):
  Angiotensin II activates AGTR1.
  ACE2 has lost its interaction with Angiotensin (1-7).
  Angiotensin (1-7) has lost its interaction with MAS1.
  CYBB activates Superoxide/Hydrogen peroxide.
  Superoxide/Hydrogen peroxide activates NFKB1/RELA.
  NFKB1/RELA induces expression of TNF, IL6, IL1B, IL12A/IL12B, 122482892 [MMP3], 122482471 [MMP1]/122482878 [MMP1], 122485223 [CCL2] and CXCL8/122478799 [IL8].
  TNF activates TNFRSF1A.
  TNFRSF1A indirectly activates NFKBIA/NFKBIB.
  HBEGF activates EGFR.
  ADAM17 activates TNF, HBEGF and IL6R.
  RNA has lost its interaction with the complex of RPS3 group (RPS3, RPS5, RPS6, RPS8, RPS9, RPS10, RPS12, RPS13, RPS14, RPS15, RPS16, RPS17, RPS18, RPS19, RPS20, RPS21, RPS23, RPS26, RPS27L, RPS27A, RPS28, FAU, RPSA, 122478698 [RP-S2e], 122488178 [RP-S2e], 122480059 [RP-S6e], 122473652 [RP-S8e], 122472630 [RP-S11e], 122487849 [RP-S11e], 122481439 [RP-S14e], 122495184 [RP-S15e], 122470064 [RP-S15Ae], 122485211 [RP-S15Ae], 122493518 [RP-S17e], 122467075 [RP-S18e], 122487751 [RP-S20e], 122490489 [RP-S20e], 122492667 [RP-S20e], 122468347 [RP-S21e], 122468138 [RP-S23e], 122481301 [RP-S26e], 122475831 [RP-S27e], 122480265 [RP-S27Ae]) + RPL3L group (RPL3L, RPL3, RPL4, RPL5, RPL6, RPL7, RPL7A, RPL8, RPL9, RPL10A, RPL11, RPL13, RPL13A, RPL14, RPL15, RPL18, RPL18A, RPL19, RPL21, RPL22, RPL22L1, RPL23, RSL24D1, RPL24, RPL26, RPL26L1, RPL27A, RPL30, RPL34, RPL36, RPL37, RPL38, RPL39, UBA52, RPLP0, RPLP1, RPLP2, 122480180 [RP-L5e], 122491749 [RP-L5e], 122475766 [RP-L8e], 122490950 [RP-L9e], 122477040 [RP-L10Ae], 122477844 [RP-L22e], 122473746 [RP-L23Ae], 122467761 [RP-L24e], 122478965 [RP-L24e], 122474404 [RP-L26e], 122480597 [RP-L27e], 122485505 [RP-L27e], 122479528 [RP-L27Ae], 122483278 [RP-L28e], 122483563 [RP-L30e], 122486441 [RP-L30e], 122478861 [RP-L31e], 122491393 [RP-L32e], 122475904 [RP-L35e], 122495056 [RP-L35Ae], 122481002 [RP-L37e], 122479679 [RP-L38e], 122480797 [RP-L39e], 122476093 [RP-L44e], 122477650 [RP-L44e], 122479383 [RP-LP1], 122496118 [RP-LP1]).
  IL6 activates IL6R.
  IL6R activates IL6ST.
  IL6ST activates JAK1.
  JAK1 activates STAT3.
  STAT3 activates NFKB1/RELA.
  IL6 activates the complex of IL6R + IL6ST.
  The complex of IL6R + IL6ST activates JAK1.
  SYK activates PIK3CD group (PIK3CD, PIK3CA, PIK3CB, PIK3R3, PIK3R2, PIK3R1) and PLCG1/PLCG2.
  PLCG1/PLCG2 activates Diacylglycerol.
  Diacylglycerol activates PRKCA/PRKCB/PRKCG.
  TLR2/TLR4 activates MYD88.
  MYD88 activates IRAK1/IRAK4.
  IRAK1/IRAK4 activates TRAF6.
  TRAF6 activates the complex of MAP3K7 + TAB2.
  TLR7/TLR8 activates IRAK1/IRAK4.
  TLR3 activates TRAF3.
  TRAF3 activates the complex of IKBKE + TBK1.
  The complex of IKBKE + TBK1 activates IRF3 by phosphorylation.
  IRF3 induces expression of 122474263 [IFNA] group (122474263 [IFNA], 122474291 [IFNA], 122474324 [IFNA], 122474333 [IFNA], 122474338 [IFNA], 122475087 [IFNA]) and IFNB1.
  MAP3K7 indirectly activates MAPK10/MAPK9/MAPK8.
  MAP3K7 activates CHUK/IKBKB/IKBKG by phosphorylation.
  MAPK10/MAPK9/MAPK8 activates JUN/FOS by phosphorylation.
  CHUK/IKBKB/IKBKG phosphorylates NFKBIB/NFKBIA.
  NFKB1/RELA induces expression of NLRP3.
  ISG15 binds IFIH1.
  IFIH1 activates MAVS.
  MAVS activates TRAF3.
  RIGI activates MAVS.
  ISG15 binds IRF3.
  CGAS activates Cyclic GMP-AMP.
  Cyclic GMP-AMP activates STING1.
  STING1 binds TBK1.
  TBK1 activates IRF3.
  IFNAR1/IFNAR2 binds JAK1/TYK2.
  JAK1/TYK2 activates STAT1 and STAT2 by phosphorylation.
  STAT2 binds IRF9.
  IRF9 induces expression of ADAR, OAS3/122470243 [OAS], MX1 and EIF2AK2.
  STAT1 binds IRF9.
  122469619 [IGH] binds C1QA group (C1QA, C1QB, C1QC, C1R, C1S).
  C1QA group activates C2 and 122478260 [C4].
  CFB activates 122486797 [C3]/122486798 [C3]/122486799 [C3].
  122486797 [C3]/122486798 [C3]/122486799 [C3] activates C3AR1.
  C5 activates C5 group (C5, C6, C7, C8A, C8B, C8G, C9) and C5AR1.
  C5AR1 indirectly activates SELP and VWF.
  C6 group (C6, C7, C8A, C8B, C8G, C9) activates C5 group.
  MBL2 activates MASP1/MASP2.
  MASP1/MASP2 activates MASP1 and F2.
  MASP1 activates CFD.
  CFD activates 122486797 [C3]/122486798 [C3]/122486799 [C3].
  F2 activates F13A1/F13B.

Genes:
  PIK3CD (122482064): phosphatidylinositol 4,5-bisphosphate 3-kinase catalytic subunit delta isoform isoform X1 [K00922; EC 2.7.1.153]
  PIK3CA (122491710): phosphatidylinositol 4,5-bisphosphate 3-kinase catalytic subunit alpha isoform [K00922; EC 2.7.1.153]
  PIK3CB (122491934): LOW QUALITY PROTEIN: phosphatidylinositol 4,5-bisphosphate 3-kinase catalytic subunit beta isoform [K00922; EC 2.7.1.153]
  PLCG1 (122496268): 1-phosphatidylinositol 4,5-bisphosphate phosphodiesterase gamma-1 isoform X1 [K01116; EC 3.1.4.11]
  ACE (122485753): angiotensin-converting enzyme isoform X1 [K01283; EC 3.4.15.1]
  122485756: LOW QUALITY PROTEIN: angiotensin-converting enzyme-like protein Ace3 [K01283; EC 3.4.15.1]
  F2 (122484430): prothrombin [K01313; EC 3.4.21.5]
  C1R (122472397): complement C1r subcomponent isoform X1 [K01330; EC 3.4.21.41]
  C1S (122472396): complement C1s subcomponent [K01331; EC 3.4.21.42]
  C2 (122478264): complement C2 isoform X1 [K01332; EC 3.4.21.43]
  CFD (122486624): complement factor D [K01334; EC 3.4.21.46]
  CFB (122478265): complement factor B [K01335; EC 3.4.21.47]
  122482471: interstitial collagenase-like [K01388; EC 3.4.24.7]
  122482878: LOW QUALITY PROTEIN: interstitial collagenase-like [K01388; EC 3.4.24.7]
  122482892: stromelysin-1-like [K01394; EC 3.4.24.17]
  NFKB1 (122478010): nuclear factor NF-kappa-B p105 subunit isoform X1 [K02580]
  NFKBIB (122494083): NF-kappa-B inhibitor beta isoform X1 [K02581]
  PIK3R3 (122480440): phosphatidylinositol 3-kinase regulatory subunit gamma [K02649]
  PIK3R2 (122487093): phosphatidylinositol 3-kinase regulatory subunit beta [K02649]
  PIK3R1 (122489641): phosphatidylinositol 3-kinase regulatory subunit alpha isoform X1 [K02649]
  PRKCA (122485801): protein kinase C alpha type isoform X1 [K02677; EC 2.7.11.13]
  122477040: large subunit ribosomal protein L10Ae [K02865]
  RPL10A (122490333): large subunit ribosomal protein L10Ae [K02865]
  RPL11 (122482082): large subunit ribosomal protein L11e [K02868]
  RPL13A (122494816): large subunit ribosomal protein L13Ae [K02872]
  RPL13 (122494614): large subunit ribosomal protein L13e [K02873]
  RPL14 (122492124): large subunit ribosomal protein L14e [K02875]
  RPL15 (122492049): large subunit ribosomal protein L15e [K02877]
  RPL18A (122487080): large subunit ribosomal protein L18Ae [K02882]
  RPL18 (122494878): large subunit ribosomal protein L18e [K02883]
  RPL19 (122485469): large subunit ribosomal protein L19e [K02885]
  RPL21 (122480877): 60S ribosomal protein L21 [K02889]
  122477844: large subunit ribosomal protein L22e [K02891]
  RPL22 (122479859): large subunit ribosomal protein L22e [K02891]
  RPL22L1 (122491738): large subunit ribosomal protein L22e [K02891]
  122473746: 60S ribosomal protein L23a-like [K02893]
  RPL23 (122485462): large subunit ribosomal protein L23e [K02894]
  122467761: large subunit ribosomal protein L24e [K02896]
  RSL24D1 (122468619): large subunit ribosomal protein L24e [K02896]
  122478965: large subunit ribosomal protein L24e [K02896]
  RPL24 (122491385): large subunit ribosomal protein L24e [K02896]
  122474404: large subunit ribosomal protein L26e [K02898]
  RPL26 (122484936): large subunit ribosomal protein L26e [K02898]
  RPL26L1 (122492201): large subunit ribosomal protein L26e [K02898]
  122479528: uncharacterized protein LOC122479528 [K02900]
  RPL27A (122483539): 60S ribosomal protein L27a [K02900]
  122480597: 60S ribosomal protein L27-like [K02901]
  122485505: 60S ribosomal protein L27 [K02901]
  122483278: 60S ribosomal protein L28-like [K02903]
  122483563: 60S ribosomal protein L30-like [K02908]
  122486441: 60S ribosomal protein L30-like [K02908]
  RPL30 (122495643): 60S ribosomal protein L30 isoform X1 [K02908]
  122478861: 60S ribosomal protein L31-like [K02910]
  122491393: 60S ribosomal protein L32-like [K02912]
  RPL34 (122477652): large subunit ribosomal protein L34e [K02915]
  122495056: 60S ribosomal protein L35a-like [K02917]
  122475904: LOW QUALITY PROTEIN: 60S ribosomal protein L35-like [K02918]
  RPL36 (122486766): large subunit ribosomal protein L36e [K02920]
  122481002: large subunit ribosomal protein L37e [K02922]
  RPL37 (122494283): large subunit ribosomal protein L37e [K02922]
  122479679: large subunit ribosomal protein L38e [K02923]
  RPL38 (122485850): large subunit ribosomal protein L38e [K02923]
  RPL39 (122477194): 60S ribosomal protein L39 [K02924]
  122480797: LOW QUALITY PROTEIN: 60S ribosomal protein L39-like [K02924]
  RPL3L (122471834): large subunit ribosomal protein L3e [K02925]
  RPL3 (122472774): large subunit ribosomal protein L3e [K02925]
  UBA52 (122487115): ubiquitin-large subunit ribosomal protein L40e [K02927]
  122476093: 60S ribosomal protein L36a-like [K02929]
  122477650: 60S ribosomal protein L36a-like isoform X1 [K02929]
  RPL4 (122468484): large subunit ribosomal protein L4e [K02930]
  122480180: LOW QUALITY PROTEIN: 60S ribosomal protein L5-like [K02932]
  RPL5 (122480779): 60S ribosomal protein L5 isoform X1 [K02932]
  122491749: 60S ribosomal protein L5-like [K02932]
  RPL6 (122470239): 60S ribosomal protein L6 [K02934]
  RPL7A (122475153): large subunit ribosomal protein L7Ae [K02936]
  RPL7 (122495490): large subunit ribosomal protein L7e [K02937]
  122475766: large subunit ribosomal protein L8e [K02938]
  RPL8 (122495961): large subunit ribosomal protein L8e [K02938]
  RPL9 (122466969): large subunit ribosomal protein L9e [K02940]
  122490950: large subunit ribosomal protein L9e [K02940]
  RPLP0 (122470297): large subunit ribosomal protein LP0 [K02941]
  RPLP1 (122467604): 60S acidic ribosomal protein P1 [K02942]
  122479383: 60S acidic ribosomal protein P1-like [K02942]
  122496118: LOW QUALITY PROTEIN: 60S acidic ribosomal protein P1-like [K02942]
  RPLP2 (122484161): large subunit ribosomal protein LP2 [K02943]
  RPS10 (122489433): small subunit ribosomal protein S10e [K02947]
  122472630: 40S ribosomal protein S11-like [K02949]
  122487849: 40S ribosomal protein S11-like [K02949]
  RPS12 (122490004): small subunit ribosomal protein S12e [K02951]
  RPS13 (122483599): small subunit ribosomal protein S13e [K02953]
  122481439: small subunit ribosomal protein S14e [K02955]
  RPS14 (122493422): small subunit ribosomal protein S14e [K02955]
  122470064: 40S ribosomal protein S15a-like [K02957]
  122485211: 40S ribosomal protein S15a-like [K02957]
  RPS15 (122488601): small subunit ribosomal protein S15e [K02958]
  122495184: small subunit ribosomal protein S15e [K02958]
  RPS16 (122494063): small subunit ribosomal protein S16e [K02960]
  RPS17 (122468214): 40S ribosomal protein S17 [K02962]
  122493518: 40S ribosomal protein S17-like [K02962]
  122467075: small subunit ribosomal protein S18e [K02964]
  RPS18 (122489399): small subunit ribosomal protein S18e [K02964]
  RPS19 (122493963): small subunit ribosomal protein S19e [K02966]
  122487751: 40S ribosomal protein S20-like [K02969]
  122490489: LOW QUALITY PROTEIN: 40S ribosomal protein S20-like [K02969]
  122492667: 40S ribosomal protein S20-like [K02969]
  RPS20 (122495425): 40S ribosomal protein S20 [K02969]
  RPS21 (122467188): small subunit ribosomal protein S21e [K02971]
  122468347: small subunit ribosomal protein S21e [K02971]
  122468138: small subunit ribosomal protein S23e [K02973]
  RPS23 (122490596): small subunit ribosomal protein S23e [K02973]
  RPS26 (122473741): small subunit ribosomal protein S26e [K02976]
  122481301: small subunit ribosomal protein S26e [K02976]
  122480265: ubiquitin-small subunit ribosomal protein S27Ae [K02977]
  RPS27A (122496855): ubiquitin-small subunit ribosomal protein S27Ae [K02977]
  RPS27L (122468550): 40S ribosomal protein S27-like isoform X1 [K02978]
  122475831: 40S ribosomal protein S27-like [K02978]
  RPS28 (122486820): small subunit ribosomal protein S28e [K02979]
  122478698: 40S ribosomal protein S2-like [K02981]
  122488178: LOW QUALITY PROTEIN: 40S ribosomal protein S2-like [K02981]
  FAU (122484000): small subunit ribosomal protein S30e [K02983]
  RPS3 (122483329): small subunit ribosomal protein S3e [K02985]
  RPS5 (122494669): small subunit ribosomal protein S5e [K02989]
  RPS6 (122474867): 40S ribosomal protein S6 [K02991]
  122480059: 40S ribosomal protein S6-like [K02991]
  122473652: small subunit ribosomal protein S8e [K02995]
  RPS8 (122480409): small subunit ribosomal protein S8e [K02995]
  RPS9 (122494741): small subunit ribosomal protein S9e [K02997]
  RPSA (122492133): small subunit ribosomal protein SAe [K02998]
  TNF (122478253): tumor necrosis factor [K03156]
  TNFRSF1A (122473857): tumor necrosis factor receptor superfamily member 1A [K03158]
  TRAF3 (122469573): TNF receptor-associated factor 3 isoform X1 [K03174]
  TRAF6 (122483712): TNF receptor-associated factor 6 [K03175; EC 2.3.2.27]
  VWF (122473269): von Willebrand factor [K03900]
  FGA (122475239): fibrinogen alpha chain [K03903]
  FGB (122475245): fibrinogen beta chain [K03904]
  FGG (122475236): fibrinogen gamma chain [K03905]
  F13B (122475817): coagulation factor XIII B polypeptide [K03906]
  F13A1 (122489268): coagulation factor XIII A chain isoform X1 [K03917; EC 2.3.2.13]
  C1QA (122480073): complement C1q subcomponent subunit A [K03986]
  C1QB (122480075): complement C1q subcomponent subunit B [K03987]
  C1QC (122480074): complement C1q subcomponent subunit C [K03988]
  122478260: complement C4-A-like isoform X1 [K03989]
  122486797: LOW QUALITY PROTEIN: complement C3-like [K03990]
  122486798: complement C3-like [K03990]
  122486799: complement C3-like [K03990]
  MBL2 (122492913): mannose-binding protein C [K03991]
  MASP1 (122491622): mannan-binding lectin serine protease 1 isoform X1 [K03992; EC 3.4.21.-]
  MASP2 (122479914): mannan-binding lectin serine protease 2 isoform X1 [K03993; EC 3.4.21.104]
  C5 (122474340): complement C5 [K03994]
  C6 (122494240): complement component 6 [K03995]
  C7 (122494258): complement component 7 [K03996]
  C8A (122480561): complement component 8 subunit alpha [K03997]
  C8B (122480560): complement component 8 subunit beta [K03998]
  C8G (122474994): complement component 8 subunit gamma [K03999]
  C9 (122494383): complement component 9 [K04000]
  C3AR1 (122473844): C3a anaphylatoxin chemotactic receptor [K04009]
  C5AR1 (122493874): C5a anaphylatoxin chemotactic receptor 1 [K04010]
  AGTR1 (122491879): type-1 angiotensin II receptor [K04166]
  MAS1 (122490151): proto-oncogene Mas [K04303]
  EGFR (122487677): LOW QUALITY PROTEIN: epidermal growth factor receptor [K04361; EC 2.7.10.1]
  MAPK1 (122470517): mitogen-activated protein kinase 1 [K04371; EC 2.7.11.24]
  MAPK3 (122471493): mitogen-activated protein kinase 3 isoform X1 [K04371; EC 2.7.11.24]
  FOS (122469346): proto-oncogene c-Fos [K04379]
  TAB2 (122490077): TGF-beta-activated kinase 1 and MAP3K7-binding protein 2 [K04404]
  MAP3K7 (122489770): mitogen-activated protein kinase kinase kinase 7 isoform X1 [K04427; EC 2.7.11.25]
  MAPK10 (122478691): mitogen-activated protein kinase 10 isoform X1 [K04440; EC 2.7.11.24]
  MAPK9 (122485896): mitogen-activated protein kinase 9 isoform X1 [K04440; EC 2.7.11.24]
  MAPK8 (122492960): mitogen-activated protein kinase 8 isoform X1 [K04440; EC 2.7.11.24]
  MAPK12 (122472987): mitogen-activated protein kinase 12 [K04441; EC 2.7.11.24]
  MAPK11 (122472989): mitogen-activated protein kinase 11 isoform X1 [K04441; EC 2.7.11.24]
  MAPK14 (122490348): mitogen-activated protein kinase 14 isoform X1 [K04441; EC 2.7.11.24]
  MAPK13 (122490350): mitogen-activated protein kinase 13 isoform X1 [K04441; EC 2.7.11.24]
  JUN (122480569): transcription factor AP-1 [K04448]
  CHUK (122493134): inhibitor of nuclear factor kappa-B kinase subunit alpha isoform X1 [K04467; EC 2.7.11.10]
  IL1B (122497169): interleukin-1 beta [K04519]
  STAT3 (122485601): signal transducer and activator of transcription 3 isoform X1 [K04692]
  IRF9 (122468927): interferon regulatory factor 9 isoform X1 [K04693]
  MYD88 (122492160): myeloid differentiation primary response protein MyD88 [K04729]
  IRAK1 (122477987): interleukin-1 receptor-associated kinase 1 isoform X1 [K04730; EC 2.7.11.1]
  IRAK4 (122473209): interleukin-1 receptor-associated kinase 4 isoform X1 [K04733; EC 2.7.11.1]
  NFKBIA (122469008): NF-kappa-B inhibitor alpha [K04734]
  RELA (122484468): transcription factor p65 [K04735]
  IL6R (122476366): interleukin-6 receptor subunit alpha [K05055]
  IL6ST (122489075): interleukin-6 receptor subunit beta [K05060]
  IFNAR1 (122491222): interferon alpha/beta receptor 1 isoform X1 [K05130]
  IFNAR2 (122491224): interferon alpha/beta receptor 2 isoform X1 [K05131]
  TLR3 (122470977): toll-like receptor 3 [K05401]
  TLR7 (122477209): toll-like receptor 7 [K05404]
  IL6 (122487989): interleukin-6 [K05405]
  IL12A (122491789): interleukin-12 subunit alpha [K05406]
  TBK1 (122473944): serine/threonine-protein kinase TBK1 isoform X1 [K05410; EC 2.7.11.10]
  IRF3 (122493856): interferon regulatory factor 3 isoform X1 [K05411]
  122474263: interferon alpha-like [K05414]
  122474291: interferon alpha-like [K05414]
  122474324: interferon alpha-like [K05414]
  122474333: interferon alpha [K05414]
  122474338: interferon alpha-like [K05414]
  122475087: interferon alpha-2-like [K05414]
  IFNB1 (122474874): interferon beta [K05415]
  CSF3 (122485492): granulocyte colony-stimulating factor [K05423]
  IL12B (122493041): interleukin-12 subunit beta [K05425]
  CSF2 (122472728): granulocyte-macrophage colony-stimulating factor [K05427]
  IL2 (122476434): interleukin-2 [K05429]
  SYK (122475247): tyrosine-protein kinase SYK isoform X1 [K05855; EC 2.7.10.2]
  PLCG2 (122494519): 1-phosphatidylinositol 4,5-bisphosphate phosphodiesterase gamma-2 [K05859; EC 3.1.4.11]
  ADAM17 (122497481): disintegrin and metalloproteinase domain-containing protein 17 isoform X1 [K06059; EC 3.4.24.86]
  SELP (122475586): P-selectin isoform X1 [K06496]
  NRP1 (122473051): neuropilin-1 isoform X1 [K06724]
  122469619: immunoglobulin delta heavy chain-like [K06856]
  IKBKB (122472994): inhibitor of nuclear factor kappa-B kinase subunit beta isoform X1 [K07209; EC 2.7.11.10]
  IKBKG (122477442): NF-kappa-B essential modulator isoform X1 [K07210]
  IKBKE (122476520): inhibitor of nuclear factor kappa-B kinase subunit epsilon isoform X1 [K07211; EC 2.7.11.10]
  HBEGF (122481122): proheparin-binding EGF-like growth factor [K08523]
  TMPRSS2 (122491150): transmembrane protease serine 2 [K09633; EC 3.4.21.122]
  ACE2 (122476826): angiotensin-converting enzyme 2 isoform X1 [K09708; EC 3.4.17.23]
  122478799: C-X-C motif chemokine 15-like [K10030]
  CXCL8 (122478804): interleukin-8 [K10030]
  TLR2 (122475284): toll-like receptor 2 [K10159]
  TLR4 (122475419): toll-like receptor 4 isoform X1 [K10160]
  TLR8 (122477207): LOW QUALITY PROTEIN: toll-like receptor 8 [K10170]
  JAK1 (122480600): tyrosine-protein kinase JAK1 [K11217; EC 2.7.10.2]
  TYK2 (122486859): non-receptor tyrosine-protein kinase TYK2 [K11219; EC 2.7.10.2]
  STAT1 (122481579): signal transducer and activator of transcription 1-alpha/beta [K11220]
  STAT2 (122473765): signal transducer and activator of transcription 2 isoform X1 [K11221]
  ISG15 (122479766): ubiquitin-like protein ISG15 [K12159]
  RIGI (122474753): antiviral innate immune response receptor RIG-I isoform X1 [K12646; EC 5.6.2.6]
  IFIH1 (122481388): interferon-induced helicase C domain-containing protein 1 [K12647; EC 5.6.2.6]
  MAVS (122496522): mitochondrial antiviral-signaling protein [K12648]
  STING1 (122479110): stimulator of interferon genes protein [K12654]
  CXCL10 (122478776): C-X-C motif chemokine 10 [K12671]
  NLRP3 (122479227): NACHT, LRR and PYD domains-containing protein 3 [K12800]
  ADAR (122476118): LOW QUALITY PROTEIN: double-stranded RNA-specific adenosine deaminase [K12968; EC 3.5.4.37]
  122470243: 2'-5'-oligoadenylate synthase 1-like [K14216; EC 2.7.7.84]
  OAS3 (122470917): 2'-5'-oligoadenylate synthase 3 [K14216; EC 2.7.7.84]
  122485223: C-C motif chemokine 2 [K14624]
  MX1 (122491151): interferon-induced GTP-binding protein Mx1 [K14754]
  EIF2AK2 (122497263): interferon-induced, double-stranded RNA-activated protein kinase [K16195; EC 2.7.11.1]
  CGAS (122489692): cyclic GMP-AMP synthase [K17834; EC 2.7.7.86]
  PRKCB (122471545): protein kinase C beta type isoform X1 [K19662; EC 2.7.11.13]
  PRKCG (122494748): protein kinase C gamma type [K19663; EC 2.7.11.13]
  CYBB (122476847): cytochrome b-245 heavy chain [K21421; EC 1.-.-.-]

Name of this pathway: Coronavirus disease - COVID-19 - Prionailurus bengalensis (leopard cat)
KEGG pathway pbg05171
Class: Human Diseases > Infectious disease: viral
